Molybdopterin biosynthesis in Mycobacterium paraseoulense

Class: Cofactor biosynthesis. Proteins placed by automatic annotation (unreviewed entries).

Member: molybdopterin molybdotransferase (EC 2.10.1.1). Genes: BST39_14065 (A0A1X0IA03), BST39_00435 (A0A1X0IH21)
  adenylyl-molybdopterin + molybdate = Mo-molybdopterin + AMP + H(+) [RHEA:35047]
Member: GTP 3',8-cyclase (EC 4.1.99.22). Genes: moaA (BST39_01310, A0A1X0IHI4)
  GTP + AH2 + S-adenosyl-L-methionine = (8S)-3',8-cyclo-7,8-dihydroguanosine 5'-triphosphate + 5'-deoxyadenosine + L-methionine + A + H(+) [RHEA:49576]
Member: cyclic pyranopterin monophosphate synthase (EC 4.6.1.17). Genes: moaC (BST39_26925, A0A1X0I462)
  (8S)-3',8-cyclo-7,8-dihydroguanosine 5'-triphosphate = cyclic pyranopterin phosphate + diphosphate [RHEA:49580]
